5-phospho-alpha-D-ribose 1-diphosphate biosynthesis in Planktothrix agardhii NIVA-CYA 126/8

Class: Metabolic intermediate biosynthesis. Proteins placed by automatic annotation (unreviewed entries).

Sub-pathway: 5-phospho-alpha-D-ribose 1-diphosphate from D-ribose 5-phosphate (route I)
Step 1 of 1: ribose-phosphate diphosphokinase (EC 2.7.6.1). Genes: kprS (A19Y_1893, A0A073CFJ2)
  D-ribose 5-phosphate + ATP = 5-phospho-alpha-D-ribose 1-diphosphate + AMP + H(+) [RHEA:15609]
